Organism: Nocardioides anomalus. Proteins placed by automatic annotation (unreviewed entries).

Sub-pathway: (S)-tetrahydrodipicolinate from L-aspartate
Step 1 of 4: aspartate kinase (EC 2.7.2.4). Genes: G5V58_21110 (A0A6G6WIE6)
  L-aspartate + ATP = 4-phospho-L-aspartate + ADP [RHEA:23776]
Step 2 of 4: aspartate-semialdehyde dehydrogenase (EC 1.2.1.11). Genes: asd (G5V58_21105, A0A6G6WIA3)
  L-aspartate 4-semialdehyde + phosphate + NADP(+) = 4-phospho-L-aspartate + NADPH + H(+) [RHEA:24284]
Step 3 of 4: 4-hydroxy-tetrahydrodipicolinate synthase (EC 4.3.3.7). Genes: dapA (G5V58_13230, A0A6G6WED7)
  L-aspartate 4-semialdehyde + pyruvate = (2S,4S)-4-hydroxy-2,3,4,5-tetrahydrodipicolinate + H2O + H(+) [RHEA:34171]
Step 4 of 4: 4-hydroxy-tetrahydrodipicolinate reductase (EC 1.17.1.8). Genes: dapB (G5V58_06590, A0A6G6WBF7)
  (S)-2,3,4,5-tetrahydrodipicolinate + NADP(+) + H2O = (2S,4S)-4-hydroxy-2,3,4,5-tetrahydrodipicolinate + NADPH + H(+) [RHEA:35331]
  (S)-2,3,4,5-tetrahydrodipicolinate + NAD(+) + H2O = (2S,4S)-4-hydroxy-2,3,4,5-tetrahydrodipicolinate + NADH + H(+) [RHEA:35323]

Sub-pathway: LL-2,6-diaminopimelate from (S)-tetrahydrodipicolinate (succinylase route)
Step 1 of 3: 2,3,4,5-tetrahydropyridine-2,6-dicarboxylate N-succinyltransferase (EC 2.3.1.117). Genes: dapD (G5V58_17005, A0A6G6WG82)
  (S)-2,3,4,5-tetrahydrodipicolinate + succinyl-CoA + H2O = (S)-2-succinylamino-6-oxoheptanedioate + CoA [RHEA:17325]

Sub-pathway: DL-2,6-diaminopimelate from LL-2,6-diaminopimelate
Step 1 of 1: diaminopimelate epimerase (EC 5.1.1.7). Genes: dapF (G5V58_00870, A0A6G6W842)
  (2S,6S)-2,6-diaminopimelate = meso-2,6-diaminopimelate [RHEA:15393]

Sub-pathway: L-lysine from DL-2,6-diaminopimelate
Step 1 of 1: diaminopimelate decarboxylase (EC 4.1.1.20). Genes: lysA (G5V58_14645, A0A6G6WF28)
  meso-2,6-diaminopimelate + H(+) = L-lysine + CO2 [RHEA:15101]

Pathway: L-lysine biosynthesis via DAP pathway (amino-acid biosynthesis) in Nocardioides anomalus.
